L-valine degradation in Pseudomonas thivervalensis

Class: Amino-acid degradation. Proteins placed by automatic annotation (unreviewed entries).

Member: 3-hydroxyisobutyrate dehydrogenase (EC 1.1.1.31). Genes: mmsB (CEQ51_16615, A0A176NP38)
  3-hydroxy-2-methylpropanoate + NAD(+) = 2-methyl-3-oxopropanoate + NADH + H(+) [RHEA:17681]
